Nucleotide metabolism > purines > extracellular ATP > adenosine proton symporter (ENT3)
Allium sativum, MapMan bin assignment (PLAZA 5.0)

Identifier: 6.1.6.3
Parent bin: Nucleotide metabolism > purines > extracellular ATP

Genes assigned to this bin (16):
- Asa0G00022
- Asa0G01181
- Asa0G05782
- Asa2G04125
- Asa3G03285
- Asa4G03268
- Asa5G00951
- Asa5G00952
- Asa5G00953
- Asa5G03543
- Asa6G06420
- Asa7G04490
- Asa7G04785
- Asa7G04786
- Asa7G04788
- Asa7G04968
